One subsystem of AGORA2 Clostridium botulinum A3 str Loch Maree, a genome-scale metabolic model of Clostridium botulinum A3 str Loch Maree, version 2.01: 12 reactions and 12 genes.

- apoprotein + CoA -> acyl carrier protein + H+ + adenosine 3,5-bismonophosphate(4-) in the cytosol. acyl-carrier protein synthase (EC 2.7.8.7), encoded by CLK_RS17205 or (WP_012342156.1 or CLK_RS14660). MetaNetX MNXR81542.
- ATP + pantetheine <-> ADP + H+ + Pantetheine 4-phosphate in the cytosol. ATP:Pantothenate 4-Phosphotransferase (EC 2.7.1.33), encoded by 498214.7.3853_9.peg. MetaNetX MNXR5843.
- ATP + H+ + Pantetheine 4-phosphate -> Dephospho-CoA + Diphosphate in the cytosol. Phosphopantetheine Adenylyltransferase (Ec 2.7.7.3), encoded by 498214.7.2787_15.peg. MetaNetX MNXR4514.
- ATP + Dephospho-CoA -> ADP + CoA + H+ in the cytosol. Dephospho Coenzyme A Kinase (EC 2.7.1.24), encoded by 498214.7.3315_12.peg. Rhea 18248; KEGG R00130; MetaNetX MNXR97762.
- 2-Dehydropantoate <-> 3-methyl-2-oxobutanoate + formaldehyde in the cytosol. 2 dehydropantoate formaldehyde lyase 3 methyl 2 oxobutanoate forming, encoded by CLK_RS14380. MetaNetX MNXR7147.
- 3-methyl-2-oxobutanoate + H2O + 5,10-Methylenetetrahydrofolate -> 2-Dehydropantoate + 5,6,7,8-Tetrahydrofolate in the cytosol. 3-methyl-2-oxobutanoate hydroxymethyltransferase (EC 2.1.2.11), encoded by 498214.7.746.peg. MetaNetX MNXR3626.
- 2-Dehydropantoate + H+ + NADPH -> NADP+ + (R)-Pantoate in the cytosol. 2-dehydropantoate 2-reductase (EC 1.1.1.169), encoded by 498214.7.1528.peg.
- beta-alanine + ATP + (R)-Pantoate -> AMP + H+ + (R)-Pantothenate + Diphosphate in the cytosol. pantothenate synthase (EC 6.3.2.1), encoded by 498214.7.745.peg. MetaNetX MNXR4088.
- ATP + (R)-Pantothenate -> D-4-Phosphopantothenate + ADP + H+ in the cytosol. Pantothenate Kinase (EC 2.7.1.33), encoded by 498214.7.3853_9.peg. Rhea 16376; KEGG R03018; MetaNetX MNXR103050.
- D-4-Phosphopantothenate + ATP + L-cysteine -> N-((R)-4-Phosphopantothenoyl)-L-cysteine + AMP + H+ + Diphosphate in the cytosol. Phosphopantothenate-Cysteine Ligase (EC 6.3.2.-, 6.3.2.5), encoded by CLK_RS12530. Rhea 25159; KEGG R04230; MetaNetX MNXR103120.
- N-((R)-4-Phosphopantothenoyl)-L-cysteine + H+ -> CO2 + Pantetheine 4-phosphate in the cytosol. Phosphopantothenoylcysteine Decarboxylase (EC 4.1.1.36), encoded by 498214.7.2806.peg. Rhea 16796; KEGG R03269; MetaNetX MNXR103098.
- D-4-Phosphopantothenate + CTP + L-cysteine -> N-((R)-4-Phosphopantothenoyl)-L-cysteine + CMP + H+ + Diphosphate in the cytosol. (R)-4-Phosphopantothenate:L-Cysteine Ligase Ec:6.3.2.5, encoded by 498214.7.2806.peg. MetaNetX MNXR4400.

Subsystem: CoA synthesis